AGORA2 Enterococcus faecalis ERR2230129: Fatty acid oxidation
Organism: Enterococcus faecalis ERR2230129
3 reactions and 5 genes.

1. Acetyl Coenzyme A Carboxylase (ACCOAC), EC 6.4.1.2
   Acetyl-CoA + ATP + Bicarbonate -> ADP + H+ + Malonyl-CoA + phosphate  (cytosol)
   Genes: ERR2230129.contigs.RAST.CDS.1231

2. Malonyl Coenzyme A-Acp Transacylase (MCOATA), EC 2.3.1.85
   acyl carrier protein + Malonyl-CoA <-> CoA + Malonyl-[acyl-carrier protein]  (cytosol)
   Genes: ERR2230129.contigs.RAST.CDS.224

3. Acetyl Coenzyme A Acp Transacylase (ACOATA), EC 2.3.1.38
   acyl carrier protein + Acetyl-CoA <-> Acetyl-ACP + CoA  (cytosol)
   Genes: (ERR2230129.contigs.RAST.CDS.2659 or ERR2230129.contigs.RAST.CDS.222) and ERR2230129.contigs.RAST.CDS.227

Genes: ERR2230129.contigs.RAST.CDS.1231, ERR2230129.contigs.RAST.CDS.2659, ERR2230129.contigs.RAST.CDS.222, ERR2230129.contigs.RAST.CDS.227, ERR2230129.contigs.RAST.CDS.224